L-phenylalanine biosynthesis in Thalassolituus oleivorans MIL-1

Class: Amino-acid biosynthesis. Proteins placed by automatic annotation (unreviewed entries).

Sub-pathway: phenylpyruvate from prephenate
Step 1 of 1: prephenate dehydratase (EC 4.2.1.51). Genes: TOL_2105 (M5E4Y7)
  prephenate + H(+) = 3-phenylpyruvate + CO2 + H2O [RHEA:21648]
Step 1 of 1: prephenate dehydratase (EC 4.2.1.51); chorismate mutase (EC 5.4.99.5). Genes: TOL_2288 (M5E5D8)
  prephenate + H(+) = 3-phenylpyruvate + CO2 + H2O [RHEA:21648]
  chorismate = prephenate [RHEA:13897]
